MapMan bin: Multi-process regulation > calcium-dependent signalling > SnRK2-interacting calcium sensor activities > SRC1-clade calcium sensor
Species: Phyllostachys edulis
Database: MapMan bin assignment (PLAZA 5.0)
Identifier: 27.7.3.3
Parent bin: Multi-process regulation > calcium-dependent signalling > SnRK2-interacting calcium sensor activities

Genes assigned to this bin (8):
- PH02Gene04588
- PH02Gene04589
- PH02Gene07526
- PH02Gene15423
- PH02Gene17675
- PH02Gene17680
- PH02Gene37443
- PH02Gene37550
